A KEGG organism pathway
Organism: Pseudomonas oryzihabitans PRS08-11306 (Prokaryotes > Bacteria > other Gammaproteobacteria > Pseudomonas)
Projected from a reference pathway through KEGG orthologs, so not all of it need apply to this organism.

[Reaction sequence 1]
1. Benzoate => (1R,6S)-1,6-Dihydroxycyclohexa-2,4-diene-1-carboxylate. Benzoate + NADH + H+ + Oxygen <=> (1R,6S)-1,6-Dihydroxycyclohexa-2,4-diene-1-carboxylate + NAD+ (R05621, EC 1.14.12.10). Catalysed by benzoate/toluate 1,2-dioxygenase subunit alpha: BJP27_02350; benzoate/toluate 1,2-dioxygenase subunit beta: BJP27_02345; benzoate/toluate 1,2-dioxygenase reductase component: BJP27_02340.
2. (1R,6S)-1,6-Dihydroxycyclohexa-2,4-diene-1-carboxylate => Catechol. (1R,6S)-1,6-Dihydroxycyclohexa-2,4-diene-1-carboxylate + NAD+ <=> Catechol + NADH + CO2 + H+ (R00813, EC 1.3.1.25). Catalysed by dihydroxycyclohexadiene carboxylate dehydrogenase: benD (BJP27_02335).
3. New starting compound: Toluate => cis-1,2-Dihydroxy-4-methylcyclohexa-3,5-diene-1-carboxylate. Toluate + Oxygen + NADH + H+ <=> cis-1,2-Dihydroxy-4-methylcyclohexa-3,5-diene-1-carboxylate + NAD+ (R05290, EC 1.14.12.-). Catalysed by benzoate/toluate 1,2-dioxygenase subunit alpha: BJP27_02350; benzoate/toluate 1,2-dioxygenase subunit beta: BJP27_02345; benzoate/toluate 1,2-dioxygenase reductase component: BJP27_02340.
4. cis-1,2-Dihydroxy-4-methylcyclohexa-3,5-diene-1-carboxylate => 4-Methylcatechol. cis-1,2-Dihydroxy-4-methylcyclohexa-3,5-diene-1-carboxylate + NAD+ <=> 4-Methylcatechol + CO2 + NADH + H+ (R05292, EC 1.3.1.67). Catalysed by dihydroxycyclohexadiene carboxylate dehydrogenase: benD.
5. New starting compound: o-Toluate => 1,2-Dihydroxy-6-methylcyclohexa-3,5-dienecarboxylate. o-Toluate + Oxygen + NADH + H+ <=> 1,2-Dihydroxy-6-methylcyclohexa-3,5-dienecarboxylate + NAD+ (R05428, EC 1.14.12.-). Catalysed by benzoate/toluate 1,2-dioxygenase subunit alpha: BJP27_02350; benzoate/toluate 1,2-dioxygenase subunit beta: BJP27_02345; benzoate/toluate 1,2-dioxygenase reductase component: BJP27_02340.
6. 1,2-Dihydroxy-6-methylcyclohexa-3,5-dienecarboxylate => 2,3-Dihydroxytoluene. 1,2-Dihydroxy-6-methylcyclohexa-3,5-dienecarboxylate + NAD+ <=> 2,3-Dihydroxytoluene + NADH + CO2 + H+ (R05314, EC 1.3.1.68). Catalysed by dihydroxycyclohexadiene carboxylate dehydrogenase: benD.
7. New starting compound: m-Methylbenzoate => 1,6-Dihydroxy-5-methylcyclohexa-2,4-dienecarboxylate. m-Methylbenzoate + NADH + Oxygen + H+ <=> 1,6-Dihydroxy-5-methylcyclohexa-2,4-dienecarboxylate + NAD+ (R05665, EC 1.14.12.-). Catalysed by benzoate/toluate 1,2-dioxygenase subunit alpha: BJP27_02350; benzoate/toluate 1,2-dioxygenase subunit beta: BJP27_02345; benzoate/toluate 1,2-dioxygenase reductase component: BJP27_02340.
8. 1,6-Dihydroxy-5-methylcyclohexa-2,4-dienecarboxylate => 2,3-Dihydroxytoluene. 1,6-Dihydroxy-5-methylcyclohexa-2,4-dienecarboxylate + NAD+ <=> 2,3-Dihydroxytoluene + CO2 + NADH + H+ (R05309, EC 1.3.1.-). Catalysed by dihydroxycyclohexadiene carboxylate dehydrogenase: benD.

[Further reactions]
  p-Tolualdehyde => Toluate. p-Tolualdehyde + NADP+ + H2O <=> Toluate + NADPH + H+ (R05289, EC 1.2.1.28). Catalysed by benzaldehyde dehydrogenase (NAD): BJP27_22700.
  2-Methylbenzaldehyde => o-Toluate. 2-Methylbenzaldehyde + NADP+ + H2O <=> o-Toluate + NADPH + H+ (R05663, EC 1.2.1.28). Catalysed by benzaldehyde dehydrogenase (NAD): BJP27_22700.
  3-Methylbenzaldehyde => m-Methylbenzoate. 3-Methylbenzaldehyde + NADP+ + H2O <=> m-Methylbenzoate + NADPH + H+ (R05664, EC 1.2.1.28). Catalysed by benzaldehyde dehydrogenase (NAD): BJP27_22700.
  Toluate => cis-1,2-Dihydroxy-4-methylcyclohexa-3,5-diene-1-carboxylate. Toluate + Oxygen + NADPH + H+ <=> cis-1,2-Dihydroxy-4-methylcyclohexa-3,5-diene-1-carboxylate + NADP+ (R05291, EC 1.14.12.-). Catalysed by benzoate/toluate 1,2-dioxygenase subunit alpha: BJP27_02350; benzoate/toluate 1,2-dioxygenase subunit beta: BJP27_02345; benzoate/toluate 1,2-dioxygenase reductase component: BJP27_02340.
  cis-1,2-Dihydroxy-4-methylcyclohexa-3,5-diene-1-carboxylate => 4-Methylcatechol. cis-1,2-Dihydroxy-4-methylcyclohexa-3,5-diene-1-carboxylate + NADP+ <=> 4-Methylcatechol + CO2 + NADPH + H+ (R05293, EC 1.3.1.67). Catalysed by dihydroxycyclohexadiene carboxylate dehydrogenase: benD.

The pathway described above: Xylene degradation - Pseudomonas oryzihabitans PRS08-11306
KEGG pathway ppsl00622
Class: Metabolism > Xenobiotics biodegradation and metabolism

[Modules complete in this genome]
  Benzoate degradation, benzoate => catechol / methylbenzoate => methylcatechol (M00551)
